Molybdopterin biosynthesis in Elsinoe ampelina

Class: Cofactor biosynthesis. Proteins placed by automatic annotation (unreviewed entries).

Member: molybdopterin synthase (EC 2.8.1.12). Genes: cnxH (BDZ85DRAFT_284762, A0A6A6G487)
  2 [molybdopterin-synthase sulfur-carrier protein]-C-terminal-Gly-aminoethanethioate + cyclic pyranopterin phosphate + H2O = molybdopterin + 2 [molybdopterin-synthase sulfur-carrier protein]-C-terminal Gly-Gly + 2 H(+) [RHEA:26333]
Member: molybdopterin-synthase adenylyltransferase (EC 2.7.7.80); molybdopterin synthase sulfurtransferase (EC 2.8.1.11). Genes: uba4 (BDZ85DRAFT_270200, A0A6A6FYE7)
  [molybdopterin-synthase sulfur-carrier protein]-C-terminal Gly-Gly + ATP + H(+) = [molybdopterin-synthase sulfur-carrier protein]-C-terminal Gly-Gly-AMP + diphosphate [RHEA:43616]
  [molybdopterin-synthase sulfur-carrier protein]-C-terminal Gly-Gly-AMP + S-sulfanyl-L-cysteinyl-[cysteine desulfurase] + AH2 = [molybdopterin-synthase sulfur-carrier protein]-C-terminal-Gly-aminoethanethioate + L-cysteinyl-[cysteine desulfurase] + A + AMP + 2 H(+) [RHEA:48612]
Member: cyclic pyranopterin monophosphate synthase (EC 4.6.1.17); GTP 3',8-cyclase (EC 4.1.99.22). Genes: BDZ85DRAFT_270083 (A0A6A6FYW2)
  (8S)-3',8-cyclo-7,8-dihydroguanosine 5'-triphosphate = cyclic pyranopterin phosphate + diphosphate [RHEA:49580]
  GTP + AH2 + S-adenosyl-L-methionine = (8S)-3',8-cyclo-7,8-dihydroguanosine 5'-triphosphate + 5'-deoxyadenosine + L-methionine + A + H(+) [RHEA:49576]
Other members. Genes: cnxG (BDZ85DRAFT_83678, A0A6A6GGB1), BDZ85DRAFT_287772 (A0A6A6GMC6)
